Acetyl-CoA biosynthesis in Physcomitrium patens

Class: Metabolic intermediate biosynthesis. Proteins placed by automatic annotation (unreviewed entries).

Sub-pathway: acetyl-CoA from acetate
Step 1 of 2: acetate kinase (EC 2.7.2.1). Genes: LOC112283851 (A9TTS6)
  acetate + ATP = acetyl phosphate + ADP [RHEA:11352]
